Vitamins and Cofactor Biosynthesis in Marininema halotolerans DSM 45789
Subsystem of EMBL GEMs Marininema halotolerans DSM 45789, a genome-scale metabolic model of Marininema halotolerans DSM 45789. It holds 4 reactions and 2 genes.
The model file names no subsystems; reactions are grouped by the subsystem or pathway that their identifiers have in BiGG, VMH, KEGG or MetaCyc, so a group may be only a fragment of its pathway.

reaction | equation | compartment | EC | gene rule | PMID
HMPK2: Hydroxymethylpyrimidine kinase (CTP) | 4-Amino-5-hydroxymethyl-2-methylpyrimidine + CTP -> 4-Amino-2-methyl-5-phosphomethylpyrimidine + CDP + H+ | cytosol | - | WP_091835984.1 | -
HMPK3: Hydroxymethylpyrimidine kinase (UTP) | 4-Amino-5-hydroxymethyl-2-methylpyrimidine + UTP -> 4-Amino-2-methyl-5-phosphomethylpyrimidine + H+ + UDP | cytosol | - | WP_091835984.1 | -
HMPK4: Hydroxymethylpyrimidine kinase (GTP) | 4-Amino-5-hydroxymethyl-2-methylpyrimidine + GTP -> 4-Amino-2-methyl-5-phosphomethylpyrimidine + GDP + H+ | cytosol | - | WP_091835984.1 | -
PPNCL: Phosphopantothenate-cysteine ligase | D-4'-Phosphopantothenate + CTP + L-Cysteine -> N-((R)-4-Phosphopantothenoyl)-L-cysteine + CDP + H+ + Phosphate | cytosol | 6.3.2.5 | WP_091834747.1 | -

Genes: WP_091835984.1, WP_091834747.1